Regulon: BnaAnng31240D targets
Species: Brassica napus
Database: PlantRegMap
Method: promoter motif matches that lie in conserved elements or pass the FunTFBS conservation filter

Targets with a functional binding site (FunTFBS) (1754):
BnaCnng53160D, BnaCnng07840D, BnaAnng26260D, BnaCnng17460D, BNAA06G22350D, BNAA03G48690D, BnaC07g25200D, BnaUnng03380D, BnaAnng07650D, BnaA06g17050D, BnaA06g08380D, BnaA09g52830D, BnaC03g57070D, BnaC09g31710D, BnaC07g43210D, BnaCnng73030D, BnaC05g26650D, BnaC05g45680D, BnaA05g19930D, BnaC08g39990D, BnaA09g23360D, BnaA02g11300D, BnaA06g22480D, BnaA05g00790D, BnaC08g30320D,
BnaC01g07660D, BnaA09g02960D, BnaC02g12070D, BnaC01g38980D, BnaC05g30450D, BnaC09g33570D, BnaC03g07680D, BnaA08g29040D, BnaUnng05040D, BnaC05g39630D, BnaCnng49160D, BnaA02g33000D, BnaC05g26670D, BnaA05g32350D, BnaA01g11650D, BnaC04g53700D, BnaA02g10830D, BnaC06g28910D, BnaC02g14400D, BnaC08g20790D, BnaA09g43530D, BnaC06g35300D, BnaA06g16170D, BnaC02g00510D, BnaAnng06730D,
BnaA10g14360D, BnaCnng51130D, BnaC03g17650D, BnaC06g16650D, BnaA06g01360D, BnaC05g32760D, BnaA10g00620D, BnaC03g40470D, BnaA08g24720D, BnaCnng27600D, BnaC02g16130D, BnaA10g30550D, BnaC05g45670D, BnaC08g48950D, BnaA06g32180D, BnaA04g23160D, BnaA03g07020D, BnaA03g31800D, BnaC01g26170D, BnaC05g17040D, BnaC03g23930D, BnaA03g03080D, BnaC03g04920D, BnaA01g02640D, BnaCnng54640D,
BNAA08G31220D, BnaA09g01570D, BnaAnng24710D, BnaC08g02690D, BnaA05g12930D, BnaA03g33070D, BnaC01g01790D, BnaA08g06560D, BnaA06g14430D, BnaC01g04350D, BnaC09g53550D, BnaA05g21800D, BnaA07g29560D, BnaC07g23740D, BnaC04g53910D, BnaC04g28400D, BnaA06g02870D, BnaC01g05160D, BnaCnng23560D, BnaC08g37740D, BnaCnng75930D, BnaA10g24370D, BnaC01g00040D, BnaA10g29190D, BnaC07g34720D,
BnaUnng00680D, BnaC08g46920D, BnaA09g53310D, BnaC06g18240D, BnaC03g24600D, BnaAnng22790D, BnaC05g33090D, BnaCnng16180D, BnaA04g26730D, BnaC02g42520D, BnaA05g20080D, BnaC06g18210D, BnaC05g09060D, BnaA09g48820D, BnaC05g31440D, BnaA08g17340D, BnaC08g25930D, BnaC09g22540D, BnaCnng24790D, BnaA04g14330D, BnaC01g20060D, BnaCnng08540D, BnaA04g12330D, BnaC02g01350D, BnaC09g54770D,
BnaC03g05770D, BnaA02g20470D, BnaC07g10360D, BnaA09g19150D, BnaC05g01920D, BnaC07g39740D, BnaC04g35760D, BnaCnng06230D, BnaC05g41340D, BnaA08g04110D, BnaA09g53560D, BnaA02g28480D, BnaC07g34060D, BnaA09g09150D, BnaC05g16890D, BnaC01g11160D, BnaC09g21610D, BnaCnng40400D, BnaA02g01040D, BnaC05g43320D, BnaC02g05790D, BnaC07g48790D, BnaC01g43730D, BnaA09g53580D, BnaC04g03810D,
BnaA04g26030D, BnaC09g38770D, BnaC05g15880D, BnaA04g13080D, BnaC04g26540D, BnaC03g28970D, BnaC09g44000D, BnaC08g09910D, BnaA10g24870D, BnaA05g33700D, BnaA09g05460D, BnaA05g22120D, BnaC02g14110D, BnaA09g06780D, BnaA07g07100D, BnaC05g26660D, BnaC03g14670D, BnaA03g03070D, BnaA10g16880D, BnaC03g58870D, BnaC03g01630D, BnaA05g00220D, BnaC07g35450D, BnaA05g31140D, BnaA08g30790D,
BnaC05g45050D, BnaCnng63290D, BnaA09g24940D, BnaA06g06860D, BnaC04g06900D, BnaA02g29450D, BnaC03g70860D, BnaA04g28970D, BnaC01g26440D, BnaA02g28850D, BnaC09g50590D, BnaA07g20930D, BnaAnng36060D, BNAC02G16480D, BnaC05g43240D, BnaC09g49790D, BnaC02g39800D, BnaA01g09570D, BnaC06g10170D, BnaAnng08800D, BnaA02g00360D, BnaA07g18640D, BnaA07g30690D, BnaC04g51670D, BnaC07g08600D,
BnaC08g37750D, BnaC07g36570D, BnaC07g30610D, BnaCnng72580D, BnaC09g41760D, BnaC07g46280D, BnaA05g34600D, BnaA03g54770D, BnaA07g09190D, BnaC06g06410D, BnaA04g00420D, BnaA04g16760D, BnaAnng19810D, BnaC09g49010D, BnaC03g19770D, BnaCnng55850D, BnaC01g39210D, BnaA05g35240D, BnaCnng25640D, BnaC08g07210D, BnaC09g47990D, BnaA10g07400D, BnaC07g14350D, BnaC06g03650D, BnaC07g37530D,
BnaA07g28210D, BnaC05g49240D, BnaA10g25900D, BnaCnng53880D, BnaCnng03200D, BnaC04g08960D, BnaCnng25900D, BnaC07g36220D, BnaA05g33960D, BnaAnng11490D, BnaAnng24790D, BnaA02g01160D, BnaC03g50810D, BnaA02g37160D, BnaA06g29380D, BnaA10g12300D, BnaAnng01360D, BnaC06g21980D, BnaCnng73630D, BnaA07g14100D, BnaA09g31700D, BnaC02g16730D, BnaC07g00830D, BnaA09g45330D, BnaA09g38460D,
BnaC08g38620D, BnaA09g22150D, BnaC04g51890D, BnaC07g34310D, BnaC09g05240D, BnaC08g21090D, BnaC03g17460D, BnaA07g32010D, BnaA07g26050D, BnaA03g47500D, BnaC01g33860D, BnaC02g41280D, BnaA06g25010D, BnaA09g51150D, BnaC03g38840D, BnaC02g43740D, BnaA03g09590D, BnaA03g46720D, BnaC09g18090D, BnaC03g67460D, BNAC05G08500D, BnaCnng75910D, BnaC02g26880D, BnaCnng76840D, BnaA06g08640D,
BnaC03g13860D, BnaA03g43340D, BnaA01g36990D, BnaC04g22690D, BnaC08g31350D, BnaC03g52660D, BnaC03g02970D, BnaC04g02250D, BnaA01g17290D, BnaA01g13330D, BnaC03g45350D, BnaC02g27830D, BnaC08g45540D, BnaC01g17490D, BnaC01g06300D, BnaC09g34530D, BnaC07g38910D, BnaCnng65530D, BnaA03g47360D, BnaA01g37270D, BnaC07g03710D, BnaAnng37270D, BnaA06g05930D, BnaC07g36360D, BnaC06g13710D,
BnaC06g40150D, BnaC02g15420D, BnaA06g08830D, BnaC01g02710D, BnaA02g03590D, BnaC03g48800D, BnaA09g13000D, BnaA05g32900D, BnaC09g29420D, BnaA03g44390D, BnaCnng03440D, BnaA08g02410D, BnaA09g39900D, BnaA09g14800D, BnaA05g36370D, BnaC07g36960D, BnaA06g16520D, BnaC08g34760D, BnaC01g01840D, BnaC06g18220D, BnaA05g30830D, BnaA09g08050D, BnaA08g02900D, BnaCnng35060D, BnaC01g10860D,
BnaC04g08330D, BnaC07g49100D, BnaC04g09380D, BnaC04g41960D, BnaA04g07390D, BnaC08g50100D, BnaCnng18330D, BnaA10g19210D, BnaC08g43940D, BnaC06g29780D, BnaA03g18200D, BnaA09g17000D, BnaC07g27850D, BnaA04g28090D, BnaC03g48680D, BnaC09g49800D, BnaC05g05970D, BnaC07g02570D, BnaA03g17850D, BnaA02g21860D, BnaC04g04800D, BnaA09g11560D, BnaC04g00890D, BnaA03g36040D, BnaA03g26560D,
BnaC01g04190D, BnaA06g29110D, BnaC01g11190D, BnaA07g18690D, BnaA07g01650D, BnaC08g25410D, BnaA03g20560D, BnaA06g06440D, BnaC03g06840D, BnaA01g32600D, BnaC08g04010D, BnaC05g45830D, BnaC02g38170D, BnaA03g47490D, BnaCnng64450D, BnaC08g09730D, BnaA06g01900D, BnaA05g32460D, BnaA10g21590D, BnaC04g30710D, BnaC02g36570D, BnaC02g13910D, BnaC03g65810D, BnaA09g04850D, BnaC08g49230D,
BnaC08g13250D, BnaC01g35380D, BnaA04g25970D, BnaA04g11190D, BnaC03g68650D, BnaC08g41290D, BnaA04g00360D, BnaA03g30070D, BnaC04g00790D, BnaC07g27630D, BnaA10g09230D, BnaC03g50900D, BnaA07g12010D, BnaA03g05800D, BnaA08g19540D, BnaC06g33200D, BnaC07g23620D, BnaA05g04930D, BnaA01g31510D, BnaA05g33350D, BnaA08g11610D, BnaC02g22420D, BnaA04g03970D, BnaCnng15750D, BnaC05g24640D,
BnaA04g18170D, BnaA09g47110D, BnaA07g36900D, BnaA03g12670D, BnaC08g39010D, BnaC03g24920D, BNAC05G31730D, BnaCnng52650D, BnaA05g28840D, BnaA10g24890D, BnaCnng48150D, BnaCnng78190D, BnaC05g02530D, BnaAnng19840D, BnaC04g09260D, BnaA05g22660D, BnaCnng51480D, BnaA01g12560D, BnaC05g51430D, BnaA02g17810D, BnaC02g28050D, BnaC09g47210D, BnaA01g00510D, BnaA10g15300D, BnaAnng33100D,
BnaA08g26340D, BnaC04g50030D, BnaA03g52870D, BnaA03g01870D, BnaC05g33010D, BnaCnng40350D, BnaA03g40770D, BnaC06g21570D, BnaA10g23350D, BnaA02g11940D, BnaA03g29520D, BnaAnng37860D, BnaCnng64330D, BnaC07g06500D, BnaC04g05230D, BnaA02g00810D, BnaC03g48450D, BnaA08g21260D, BnaCnng49170D, BnaCnng69830D, BnaAnng25410D, BnaC06g05480D, BnaA07g29250D, BnaAnng23240D, BnaA01g17960D,
BnaCnng02540D, BnaC07g18980D, BnaA06g32750D, BnaA03g26400D, BnaC04g03870D, BnaC08g34280D, BnaC09g12360D, BnaA02g35590D, BnaC09g28380D, BnaC02g09050D, BnaA09g49250D, BnaAnng20060D, BnaA04g02330D, BnaC06g07300D, BNAA08G23180D, BnaA02g37140D, BnaA05g25020D, BnaAnng20290D, BnaC02g09700D, BnaA09g05160D, BnaA04g10670D, BnaC04g28230D, BnaC03g17250D, BnaC04g51600D, BnaA06g36320D,
BnaC01g42390D, BnaC03g51740D, BnaCnng57520D, BnaC07g11800D, BnaC03g73820D, BnaC02g39400D, BnaC03g30610D, BnaC03g71440D, BnaA09g38230D, BnaA06g18940D, BnaC04g32970D, BnaA06g13700D, BnaC04g28120D, BnaA02g23620D, BnaA09g32880D, BnaC03g50340D, BnaA02g14040D, BnaC03g16280D, BnaA10g24880D, BnaA07g03690D, BnaCnng08790D, BnaC09g41000D, BnaC08g19480D, BnaC03g59010D, BnaC05g04460D,
BnaA03g30680D, BnaC09g17380D, BnaA10g07140D, BnaC09g37680D, BnaUnng04530D, BnaA07g17430D, BnaC08g49090D, BnaC07g34090D, BnaA01g21130D, BnaC03g21390D, BnaA10g17630D, BnaA04g21540D, BnaA06g27940D, BnaC03g48700D, BnaC09g49680D, BnaC05g18680D, BnaA02g00830D, BnaCnng69220D, BnaC05g26780D, BnaC03g07640D, BnaC07g31690D, BnaA06g17280D, BnaC08g27080D, BnaA03g16400D, BnaC03g19510D,
BnaA01g02440D, BnaC07g44660D, BnaC07g05450D, BnaA03g48160D, BnaC03g23520D, BnaC03g42230D, BnaA01g25060D, BnaA04g27120D, BnaA07g05040D, BnaC02g29040D, BnaCnng58860D, BnaC08g44720D, BnaC05g16810D, BnaCnng10040D, BnaA10g24960D, BnaC07g12400D, BnaC05g09710D, BnaC07g06700D, BnaA08g16710D, BnaA01g02790D, BnaA02g03770D, BnaA05g08830D, BnaC03g26020D, BnaA05g15260D, BnaA10g02730D,
BnaC07g13890D, BnaCnng73930D, BnaA06g02020D, BnaC08g00620D, BnaC03g49180D, BnaC09g31740D, BnaA06g03230D, BnaC09g46310D, BnaAnng21660D, BnaC03g57660D, BnaC06g17310D, BnaA07g36260D, BnaA05g24520D, BnaA03g40760D, BnaC09g07250D, BnaA05g30880D, BnaA09g45900D, BnaC02g08690D, BnaC02g43570D, BnaC04g27910D, BnaA10g21930D, BnaC04g50760D, BnaC04g41970D, BnaC08g33360D, BNAC09G33700D,
BnaA09g16360D, BnaA10g16300D, BnaC03g58190D, BnaC03g08690D, BnaC03g65680D, BnaA09g51730D, BnaC08g25070D, BnaC09g38570D, BnaC05g39790D, BnaA10g10280D, BnaC03g55320D, BnaCnng75990D, BnaC02g14320D, BnaA03g30750D, BnaC09g49810D, BnaC03g10020D, BnaC03g33790D, BnaA01g26790D, BnaA01g25030D, BnaC03g01190D, BnaC07g44840D, BnaAnng11150D, BnaAnng30170D, BnaA05g28050D, BnaA09g44990D,
BnaCnng72230D, BnaA01g30990D, BnaC04g21190D, BnaA02g34040D, BnaC05g12070D, BnaA05g25710D, BNAA09G54510D, BnaCnng28680D, BnaC07g39750D, BnaA02g35820D, BnaCnng54050D, BnaA04g19080D, BnaC03g77220D, BnaC07g34710D, BNAA05G13480D, BnaC01g38400D, BnaA03g30420D, BnaC07g28730D, BnaCnng65110D, BnaA02g16920D, BnaC08g23910D, BnaC09g31440D, BnaA01g19680D, BnaC06g43430D, BnaC07g34050D,
BnaC06g17770D, BnaA01g33620D, BnaA02g30810D, BnaA05g06070D, BnaC01g34280D, BnaC07g12390D, BnaA03g32290D, BnaA06g15090D, BnaA01g15390D, BnaA03g17680D, BnaAnng21480D, BnaA10g01420D, BnaC06g27690D, BnaC09g48440D, BNAC09G46320D, BnaA06g02330D, BnaA06g26370D, BnaA03g23950D, BnaA06g32510D, BnaA01g25910D, BnaA07g38810D, BnaC05g19390D, BnaC05g35520D, BnaA06g21790D, BnaC02g08480D,
BnaA04g15100D, BnaA04g06390D, BnaC04g50080D, BnaC07g11080D, BnaC05g02950D, BnaA09g42180D, BnaA07g08440D, BnaA01g30550D, BnaA10g17670D, BnaAnng16960D, BnaA02g06330D, BnaA02g33540D, BnaC09g04300D, BnaA10g04740D, BnaC03g40930D, BnaUnng01930D, BnaA01g13670D, BnaAnng27060D, BnaA01g22000D, BnaC07g31680D, BnaC07g08340D, BnaA06g04660D, BnaA03g53300D, BnaA06g09140D, BnaA01g03340D,
BnaA07g18350D, BnaC04g50940D, BnaA09g34480D, BnaC09g42900D, BnaA09g22610D, BnaC06g01650D, BnaA06g25040D, BnaC08g17330D, BnaCnng74800D, BnaA07g19070D, BnaCnng56480D, BnaA06g36940D, BnaC06g34750D, BnaC06g00670D, BnaUnng03040D, BnaC02g11950D, BnaA01g37340D, BnaC04g34970D, BnaA07g00850D, BnaC06g07550D, BnaC08g43710D, BnaA10g04230D, BnaA05g33360D, BnaA06g27560D, BnaA09g35210D,
BnaCnng24510D, BnaA10g27050D, BnaC06g06180D, BnaA04g24570D, BnaA05g05400D, BnaA10g11870D, BnaC03g05200D, BnaC03g17800D, BnaC07g00340D, BnaA01g02840D, BNAA09G27720D, BnaA04g22120D, BnaA05g36640D, BnaCnng09270D, BnaC05g05080D, BnaCnng67130D, BnaA04g00090D, BnaUnng05050D, BnaAnng30220D, BnaC08g43660D, BnaC03g57460D, BnaA06g40230D, BnaC05g50860D, BnaA08g09530D, BnaC07g14910D,
BnaAnng15800D, BnaA06g35060D, BnaC07g03610D, BnaAnng01090D, BnaA03g13010D, BnaA04g16480D, BnaC08g25660D, BnaA01g16640D, BnaCnng28500D, BnaC04g16810D, BnaA08g13960D, BnaC02g05360D, BnaC04g04220D, BnaA06g14170D, BnaA01g08010D, BnaA01g13730D, BnaC05g21960D, BnaA10g16310D, BnaC08g23750D, BnaA05g08240D, BnaCnng58320D, BnaC03g51120D, BnaA02g28640D, BnaA09g32330D, BnaC06g08760D,
BnaCnng51910D, BnaCnng44620D, BnaA03g55790D, BnaC09g21550D, BnaA10g15980D, BnaC01g38420D, BnaA05g01640D, BNAA08G13090D, BnaC05g33830D, BnaA05g15290D, BnaC02g06880D, BnaA08g04840D, BnaA09g45920D, BnaA07g31510D, BnaA04g23940D, BnaC07g03370D, BnaC03g41520D, BnaC01g17580D, BnaA03g17020D, BnaCnng66390D, BnaA03g35530D, BnaC01g07910D, BnaC09g35320D, BnaC08g31710D, BnaA06g17650D,
BnaC04g00810D, BnaC03g56730D, BnaA09g29940D, BnaC05g51190D, BnaC05g25940D, BnaAnng04670D, BnaC05g20140D, BnaCnng68210D, BnaA08g19560D, BnaC08g38610D, BnaC07g32000D, BnaA04g28750D, BnaC02g05050D, BnaA04g00080D, BnaA08g02420D, BnaA02g18280D, BnaA04g02180D, BnaC09g48420D, BnaA09g34790D, BnaA09g56130D, BnaC01g40800D, BnaA10g27750D, BnaC05g34270D, BnaC04g01070D, BnaA05g34680D,
BnaA03g38000D, BnaC05g40580D, BnaA06g09720D, BnaC03g15550D, BnaC06g10270D, BnaC04g33380D, BnaA06g29960D, BnaC03g06370D, BnaCnng46350D, BnaA07g34230D, BnaC07g03140D, BnaA03g29260D, BnaA03g39730D, BnaC04g00110D, BNACNNG33190D, BnaC08g32250D, BnaC07g28740D, BnaC05g14620D, BnaC06g10710D, BnaC07g29250D, BnaA09g52800D, BnaC09g24620D, BnaA07g35300D, BnaC07g49190D, BnaA09g40670D,
BnaC04g17000D, BnaA02g07020D, BnaC04g35270D, BnaC03g68660D, BnaC09g49950D, BnaA05g00230D, BnaA08g30500D, BnaC06g28400D, BnaC07g34100D, BnaCnng24810D, BnaA01g09260D, BnaC03g66050D, BnaAnng08870D, BnaC03g02690D, BnaC07g29000D, BnaA04g17590D, BnaC03g70850D, BnaA07g36200D, BnaAnng22800D, BnaCnng01070D, BnaA02g06110D, BnaC03g71970D, BNAC08G23540D, BnaA04g26250D, BnaCnng46430D,
BnaC08g29470D, BnaCnng70760D, BnaC05g15810D, BnaC04g47050D, BnaA10g27860D, BNAC02G04260D, BnaC06g23080D, BnaA07g38100D, BnaC09g41040D, BnaC05g07590D, BnaA10g20570D, BnaC05g09450D, BnaC04g38030D, BnaA01g02130D, BnaA08g19970D, BnaC01g15460D, BnaC09g24700D, BnaA06g05900D, BnaA07g36770D, BnaC09g26760D, BnaC02g27270D, BnaC05g21020D, BnaC08g17600D, BnaA05g34740D, BnaA02g18420D,
BnaAnng29040D, BnaA03g33800D, BnaC04g06450D, BnaA03g06720D, BnaA09g45000D, BnaC03g02530D, BnaC01g03690D, BnaA04g22520D, BnaA01g32590D, BnaA10g17680D, BnaC05g46550D, BnaC07g13720D, BnaC09g47220D, BnaC01g38410D, BnaCnng65860D, BnaA05g01230D, BnaA07g33100D, BnaA07g17440D, BnaC09g37230D, BnaA05g11900D, BnaC09g05280D, BnaC07g03150D, BnaC08g44150D, BnaA06g24320D, BnaA10g01430D,
BnaC03g54710D, BnaA07g33420D, BnaC03g04120D, BnaC04g55460D, BnaA04g28080D, BnaA03g51880D, BNACNNG15930D, BnaCnng43800D, BnaA07g08800D, BnaA04g19110D, BnaA10g21920D, BnaC07g31880D, BnaA07g23410D, BnaA04g26300D, BnaC07g30870D, BnaCnng46770D, BnaA10g23440D, BnaC03g65270D, BnaAnng16380D, BnaC06g07910D, BnaA09g03620D, BnaAnng03690D, BnaA03g17990D, BnaC02g05870D, BnaA09g44510D,
BnaC08g36720D, BnaA05g02080D, BnaCnng39920D, BnaAnng31640D, BnaC07g45610D, BnaC05g00680D, BNAC05G34980D, BnaA07g19060D, BnaA04g12920D, BnaA09g52610D, BnaC03g33670D, BnaC07g19120D, BnaAnng12170D, BnaA03g56610D, BnaC04g04270D, BnaC09g40160D, BnaA05g04880D, BnaC02g07930D, BnaA01g23870D, BnaA03g30570D, BnaA04g28020D, BnaC01g42310D, BnaCnng00120D, BnaA09g34700D, BnaA03g56500D,
BnaA06g18540D, BnaA06g16180D, BnaA02g13070D, BnaA10g14860D, BnaC04g40690D, BnaCnng00380D, BnaA02g14860D, BnaC06g38410D, BnaA05g27650D, BnaA02g06340D, BnaC06g34640D, BnaC09g04830D, BnaA10g14440D, BnaC05g30030D, BnaA02g08240D, BnaC03g10840D, BnaA01g03050D, BnaA01g12760D, BnaC04g47540D, BnaC03g02370D, BnaC03g14550D, BnaA08g15770D, BnaA10g21890D, BnaC02g20040D, BnaA09g16290D,
BnaC04g47590D, BnaC01g35370D, BnaAnng14130D, BnaC01g44750D, BnaA01g19980D, BnaA07g20130D, BnaA03g22600D, BnaA07g05550D, BnaC09g19690D, BnaC06g13970D, BnaC04g24960D, BnaC08g39140D, BnaCnng27720D, BnaC02g02210D, BnaC07g27860D, BnaC03g70180D, BnaC02g32100D, BnaC02g07580D, BnaA05g22280D, BnaCnng78180D, BnaC01g39340D, BnaA06g18900D, BnaC07g20430D, BnaA04g22970D, BnaC08g19820D,
BnaCnng55170D, BnaA01g18680D, BnaA02g02890D, BnaC01g04090D, BnaC09g11400D, BNAA07G09370D, BnaC06g08850D, BnaC04g33990D, BnaC04g36730D, BnaAnng20240D, BnaC01g34230D, BnaC07g30730D, BnaC07g44210D, BnaC07g11450D, BnaC07g06990D, BnaC07g19740D, BnaAnng37120D, BnaA01g24850D, BnaA03g03020D, BnaC05g48560D, BnaA03g35410D, BnaA01g02280D, BNAC06G33620D, BnaA05g36790D, BnaC08g03390D,
BnaA09g49530D, BnaC03g56660D, BnaC01g09580D, BnaC01g40380D, BnaA07g35230D, BnaA09g42980D, BnaCnng59700D, BnaC01g21260D, BnaA01g09150D, BnaC04g00260D, BNACNNG41560D, BnaA10g23710D, BnaC01g08440D, BnaC08g19850D, BnaC04g38760D, BnaC03g48560D, BnaA05g26950D, BnaA06g36430D, BnaC09g30490D, BnaA10g13670D, BnaA06g28870D, BnaAnng04840D, BnaC07g26710D, BnaAnng04830D, BnaC07g15460D,
BnaA09g24270D, BnaA05g05080D, BnaC09g53680D, BnaA08g23100D, BnaA10g06360D, BnaA10g23700D, BnaC02g02280D, BnaC09g02920D, BnaC01g18740D, BnaC05g10220D, BnaC01g03270D, BnaA03g24360D, BnaA02g31010D, BnaC09g19680D, BnaC02g08310D, BnaAnng31250D, BnaAnng16430D, BnaA10g13440D, BnaC08g04020D, BnaA01g02930D, BnaA05g15780D, BnaA03g36030D, BnaA05g08050D, BnaA10g27330D, BnaC05g12390D,
BnaC03g67920D, BnaC01g22520D, BnaC06g40860D, BnaAnng27870D, BnaA04g19460D, BnaA05g16740D, BnaA03g29670D, BnaC07g46240D, BnaCnng02920D, BnaA01g33230D, BnaC08g26850D, BnaC05g33800D, BnaC04g44920D, BnaC08g43930D, BnaA05g25850D, BnaC01g04590D, BnaA09g31400D, BnaC01g43720D, BnaAnng28140D, BnaC03g14800D, BnaC03g06450D, BnaA10g24930D, BnaA05g10060D, BnaAnng18180D, BnaA10g29410D,
BnaA08g18050D, BnaC06g30100D, BnaC08g31060D, BnaC03g73840D, BnaA03g01270D, BnaA03g31340D, BnaA10g22770D, BnaC06g20920D, BnaAnng01350D, BnaC09g09330D, BnaA06g25180D, BnaC07g39630D, BnaCnng77630D, BnaA05g07500D, BnaCnng35050D, BnaCnng46820D, BnaC04g07920D, BnaAnng27270D, BnaAnng00790D, BnaC07g51240D, BnaA04g10850D, BnaA07g36140D, BnaA09g09770D, BNAC03G49810D, BnaA06g10520D,
BnaA06g26970D, BnaCnng02440D, BnaA08g08100D, BnaA04g02520D, BnaC02g06870D, BnaA10g03480D, BnaC07g31280D, BnaA05g05840D, BnaC08g39970D, BnaA01g22680D, BnaC09g24090D, BnaAnng31810D, BnaA09g04560D, BnaA01g06280D, BnaC03g06360D, BnaC09g32980D, BnaA06g22470D, BnaC04g37060D, BnaA09g17890D, BnaA07g05190D, BnaC04g46440D, BnaC08g28560D, BnaA05g04840D, BnaA09g36870D, BnaA05g04450D,
BnaA10g25020D, BnaA08g10950D, BnaA02g18850D, BnaC04g28130D, BnaA04g00370D, BnaC09g07870D, BnaC01g16140D, BnaC03g03630D, BnaC06g27800D, BnaA09g02270D, BnaC02g04290D, BnaA07g36310D, BnaC06g07890D, BnaC01g18280D, BnaCnng25650D, BnaA09g33120D, BnaCnng60730D, BnaC09g26090D, BnaCnng55240D, BnaCnng28640D, BnaA04g27740D, BnaC05g49390D, BnaC01g32930D, BnaC07g03360D, BnaAnng28190D,
BnaA03g14740D, BnaC06g08920D, BnaC09g04010D, BnaC03g34520D, BnaC08g42320D, BnaA04g06400D, BnaC08g09970D, BnaA01g26600D, BnaC08g01660D, BnaA02g36430D, BnaA10g28770D, BnaC08g10850D, BnaA07g29570D, BnaC01g36440D, BnaC02g04020D, BnaC02g48820D, BNACNNG01430D, BnaC03g09460D, BnaA10g03350D, BnaA01g19970D, BnaAnng23450D, BnaA03g01980D, BnaAnng08510D, BNAA06G24880D, BnaC07g02340D,
BnaC07g12080D, BnaC05g39940D, BnaC09g09790D, BnaC06g11600D, BnaA08g21810D, BnaC03g36170D, BnaC05g51440D, BnaC01g39990D, BnaC03g08590D, BnaC05g44850D, BnaA09g24380D, BnaA07g09500D, BnaA05g08180D, BnaCnng32700D, BnaC07g09480D, BnaC06g41080D, BnaC05g08230D, BnaA07g35480D, BnaC07g46840D, BnaA06g10890D, BnaC09g17130D, BnaC02g32870D, BnaC08g49370D, BnaA03g03530D, BnaC05g08530D,
BnaA08g17710D, BnaC02g39140D, BnaCnng77060D, BnaC04g53350D, BnaA03g24680D, BnaA09g47450D, BnaA03g28670D, BnaA03g17290D, BnaA07g32700D, BNAANNG05680D, BnaC09g49820D, BnaCnng59550D, BnaA03g52670D, BnaA03g39760D, BnaC04g52760D, BnaA01g20000D, BnaA03g06790D, BnaA01g30580D, BnaC05g29420D, BnaC05g02470D, BnaA10g12030D, BnaC01g28420D, BnaC09g53610D, BnaC04g27740D, BnaA08g05560D,
BnaC09g49780D, BnaAnng06280D, BNAC05G16910D, BnaC05g19060D, BnaA10g21060D, BnaA01g34730D, BnaC05g42660D, BnaA06g11020D, BNAC06G38420D, BnaC03g38350D, BnaA03g33830D, BnaC07g16400D, BnaC01g14350D, BnaAnng19060D, BnaC06g01480D, BnaA02g09870D, BnaC03g18700D, BnaA10g28170D, BnaA06g26250D, BnaC04g32400D, BnaA02g03260D, BnaC06g19990D, BnaC09g34300D, BnaA07g00380D, BnaCnng23070D,
BnaA06g15440D, BnaCnng16890D, BnaA02g16450D, BnaC05g51820D, BnaC04g30600D, BnaA09g49180D, BnaC02g47050D, BNAC05G15020D, BnaC02g04080D, BNAC05G04450D, BnaC03g32890D, BnaC05g16610D, BnaC07g36450D, BnaC02g47770D, BnaA06g06560D, BnaC01g43590D, BnaC09g20360D, BnaC03g28490D, BnaCnng24800D, BnaA08g04140D, BnaA05g11400D, BnaCnng38240D, BnaC02g12910D, BnaA06g08200D, BnaC05g45290D,
BnaA03g21720D, BnaCnng12850D, BnaC08g37830D, BnaA07g26330D, BnaC09g12900D, BnaA02g11290D, BnaA10g25030D, BnaA08g14580D, BnaC05g14260D, BnaC01g22200D, BnaA06g36000D, BnaC05g44450D, BnaC06g11150D, BnaA01g15760D, BnaCnng62850D, BnaA09g08060D, BnaCnng49640D, BnaC09g15630D, BnaA09g43320D, BnaA01g15960D, BnaA10g12040D, BnaC08g00920D, BnaA01g26480D, BnaA09g49550D, BnaA04g17630D,
BnaC02g36660D, BnaC06g41790D, BnaA10g11520D, BnaA02g19640D, BnaC03g57390D, BnaC08g39500D, BnaCnng31980D, BnaC09g33690D, BnaC03g05020D, BnaC04g22620D, BnaC01g02950D, BnaC01g32850D, BnaA02g03070D, BnaC06g27950D, BnaC04g35800D, BnaA09g18430D, BnaCnng65460D, BnaC02g45640D, BnaA08g10990D, BnaCnng34610D, BnaA09g06510D, BnaA02g34790D, BnaCnng22660D, BnaA03g47180D, BnaAnng07530D,
BnaC08g20780D, BnaCnng61520D, BnaC07g48450D, BnaCnng09640D, BnaC05g10720D, BnaC03g53090D, BnaA03g59530D, BnaA04g05680D, BnaA06g21030D, BnaA07g22280D, BnaA09g45610D, BnaC08g37390D, BnaC07g12090D, BnaCnng03980D, BnaC03g56080D, BnaAnng13410D, BnaC02g24960D, BnaC08g26510D, BnaC01g36500D, BnaC03g10010D, BnaC07g04220D, BnaC04g40680D, BnaC03g73990D, BnaA05g14970D, BnaA07g11190D,
BnaC06g04040D, BnaC05g41930D, BnaC04g11240D, BnaCnng31490D, BnaA09g05750D, BnaC02g47200D, BnaC01g36430D, BnaC06g21540D, BnaAnng27400D, BnaC02g28920D, BnaC01g01260D, BnaAnng36180D, BnaA09g02280D, BnaC09g39670D, BnaA01g20500D, BnaA05g02840D, BnaC04g48410D, BnaC01g24800D, BnaC04g17710D, BnaC07g20420D, BnaC03g05180D, BnaC04g51340D, BnaCnng32620D, BnaA04g23750D, BnaA10g03080D,
BnaA07g23820D, BnaA02g20780D, BnaA02g05110D, BnaA07g22690D, BnaCnng03650D, BnaCnng11920D, BNAC04G24950D, BnaCnng10190D, BnaC03g48690D, BnaC01g37670D, BnaC08g18060D, BnaA02g01820D, BnaA10g24840D, BNAC02G48230D, BnaC07g24220D, BNAC08G36430D, BnaC06g34150D, BnaCnng56450D, BnaC03g69110D, BnaC02g46770D, BnaA09g44690D, BnaC09g36760D, BnaA09g39270D, BnaA03g40320D, BnaAnng24320D,
BnaA08g12630D, BnaC01g34830D, BnaC03g40780D, BnaC03g10200D, BnaC08g19590D, BnaC01g17570D, BnaA07g33780D, BnaA08g21250D, BnaA05g32470D, BnaC06g07870D, BnaC04g29180D, BnaA01g17880D, BnaA02g11740D, BnaCnng59220D, BnaC09g49770D, BnaA09g05260D, BnaC04g39660D, BnaA08g03710D, BnaA05g37240D, BnaA07g10960D, BnaA03g06770D, BnaC02g35650D, BnaC05g44430D, BnaCnng76110D, BnaA05g09620D,
BnaC09g29790D, BnaC03g15870D, BnaA06g00110D, BnaCnng78500D, BnaA07g01510D, BnaA03g05910D, BnaC01g12300D, BnaCnng11430D, BnaAnng39870D, BNAC07G18590D, BnaA03g17980D, BnaC08g28080D, BnaC07g18660D, BNAA07G23420D, BnaC03g31820D, BnaC01g36910D, BnaC02g20910D, BnaC05g14750D, BnaC03g32050D, BnaCnng20700D, BnaCnng28130D, BnaC09g49890D, BnaA09g00580D, BnaCnng06350D, BnaC06g39750D,
BnaA02g01130D, BnaC02g09910D, BnaA07g06450D, BNAA09G40850D, BnaUnng02400D, BnaC09g33560D, BnaC06g23360D, BnaA03g11790D, BnaC07g41220D, BnaC06g11180D, BnaA04g22110D, BnaAnng35000D, BNAA02G23580D, BnaC02g46320D, BnaA01g12470D, BnaA05g28070D, BnaC07g00900D, BnaC04g10240D, BnaC02g41820D, BnaC09g38350D, BnaC05g15690D, BnaCnng03490D, BnaC01g13490D, BnaC04g06780D, BnaA10g15250D,
BnaCnng26270D, BnaC09g43330D, BnaA08g24640D, BnaCnng07850D, BnaC02g06360D, BnaAnng12110D, BnaC07g00890D, BnaA10g02980D, BnaC06g08900D, BnaAnng20140D, BnaC06g02480D, BnaA09g25290D, BnaA08g30470D, BnaC06g06640D, BNAA01G05730D, BnaC08g24050D, BnaCnng16340D, BnaC01g07650D, BnaA02g16290D, BnaA03g56070D, BnaC08g49270D, BnaC06g12240D, BnaC06g25340D, BnaC09g06470D, BnaA10g23340D,
BnaA02g10090D, BnaA06g26260D, BnaC03g08900D, BnaC06g16710D, BnaC09g52430D, BnaCnng02400D, BnaA10g20880D, BnaA10g22090D, BnaCnng12660D, BnaA06g38260D, BnaA05g10290D, BnaCnng31410D, BnaAnng06290D, BnaA03g09740D, BnaA08g29350D, BnaC08g08840D, BnaAnng01730D, BnaA07g12710D, BnaC05g02310D, BnaC03g67740D, BnaA10g27770D, BnaCnng18450D, BnaC06g02570D, BnaC09g04390D, BnaA02g03120D,
BnaA06g33800D, BnaC05g23820D, BnaC03g12300D, BnaA05g27770D, BnaC08g21390D, BnaA05g29360D, BnaA03g51380D, BnaC09g40670D, BnaA08g27510D, BnaA03g17750D, BnaA08g20440D, BnaC04g16830D, BnaA01g02920D, BnaC07g30600D, BNAC01G21240D, BnaA06g05580D, BnaC07g45620D, BnaA01g14210D, BnaC04g49930D, BnaA03g30360D, BnaC02g15410D, BnaA03g12630D, BnaA07g36800D, BnaC04g00120D, BnaCnng24550D,
BnaC08g06380D, BnaA05g21790D, BnaA02g18080D, BnaA08g20050D, BnaA04g11910D, BnaA01g04770D, BnaA03g18910D, BnaA03g05920D, BnaC03g77030D, BnaC01g32830D, BnaCnng74670D, BnaC04g21580D, BnaC04g51350D, BnaA03g47560D, BnaC08g07710D, BnaCnng53890D, BnaC08g19140D, BnaA01g06590D, BnaC03g19740D, BnaC05g10690D, BnaA09g50980D, BnaA04g05380D, BnaC05g01520D, BnaC03g19600D, BnaC01g33100D,
BnaA09g06800D, BnaA03g03680D, BnaA01g27640D, BnaC03g08910D, BnaC05g25930D, BnaA03g11090D, BnaA02g19540D, BnaCnng25630D, BnaC08g43470D, BnaA06g36120D, BnaA09g29210D, BnaC04g12540D, BnaA05g17840D, BnaA09g34800D, BnaA02g15050D, BnaC06g23550D, BnaA07g36190D, BnaC03g57440D, BnaC06g09460D, BnaA01g22250D, BnaA03g18310D, BnaCnng65930D, BnaC01g36000D, BnaCnng14120D, BnaA04g06590D,
BnaA08g10770D, BnaC08g06700D, BnaC04g47530D, BnaA01g29550D, BnaA08g06640D, BnaA07g29860D, BnaA05g32410D, BnaA01g10770D, BnaA06g31590D, BnaC06g07530D, BnaA03g18540D, BnaC03g23940D, BnaC05g44860D, BnaA07g22610D, BnaC09g40170D, BnaA06g28120D, BnaA07g11930D, BnaA03g43840D, BnaC01g04600D, BnaC02g21770D, BnaCnng21880D, BnaC02g10810D, BnaAnng20300D, BnaCnng59960D, BnaC09g34420D,
BnaA07g01640D, BnaC06g30330D, BnaA03g01850D, BnaC04g20090D, BnaC08g02600D, BnaC09g39150D, BnaC03g61900D, BnaA01g18890D, BnaC08g01430D, BnaA06g20990D, BnaC01g00610D, BnaA10g21420D, BnaA09g27800D, BnaC09g19590D, BnaC03g14820D, BnaA05g07120D, BnaA01g21860D, BnaA01g09250D, BnaA09g04730D, BNAA10G15770D, BnaA09g49520D, BnaC09g27490D, BnaC04g40550D, BnaC01g21270D, BnaA08g19000D,
BnaA03g50530D, BnaC03g52750D, BnaA03g00610D, BnaC07g51350D, BnaC08g25390D, BnaC09g04740D, BnaC04g46820D, BnaC04g06210D, BnaCnng09560D, BnaA10g07410D, BnaC05g39180D, BnaA03g17740D, BnaCnng78420D, BnaA02g23030D, BnaC03g45740D, BNAC03G31450D, BnaA03g26580D, BnaA04g28760D, BnaC02g07200D, BnaC06g14230D, BnaC03g25730D, BnaC02g22410D, BnaC01g34030D, BnaAnng06610D, BnaA06g00120D,
BnaC07g32980D, BNAC02G21400D, BnaA09g19240D, BnaC01g32030D, BnaC02g39470D, BnaC06g29790D, BnaA05g13520D, BnaA04g18840D, BnaC03g67450D, BnaC02g23600D, BnaA06g29970D, BnaC01g24790D, BnaA03g58190D, BnaC04g22630D, BnaC03g02230D, BnaA10g27650D, BNAA05G35110D, BnaA09g06140D, BnaA03g22400D, BnaC09g00220D, BnaC04g36250D, BnaC03g19750D, BnaA05g13760D, BnaA06g06780D, BnaC01g01530D,
BnaA01g31160D, BnaC05g44440D, BnaA04g09870D, BnaC01g40530D, BnaA03g19940D, BnaC07g45590D, BnaC07g45150D, BnaC01g31030D, BnaC04g00430D, BnaC07g27790D, BnaC09g05830D, BnaAnng16440D, BnaC03g58880D, BnaC04g03680D, BnaA05g36010D, BnaCnng16680D, BnaA07g01500D, BnaA05g00570D, BnaC04g32980D, BnaAnng33520D, BnaC03g02360D, BnaA03g32440D, BnaC05g10710D, BnaCnng71370D, BnaA08g19720D,
BnaA05g05560D, BnaA02g20790D, BnaC01g39850D, BnaA09g56680D
